Organism: Petunia axillaris
Source: MapMan bin assignment (PLAZA 5.0)

Genes assigned to this bin (4):
Peaxi162Scf00095g10135, Peaxi162Scf00164g00315, Peaxi162Scf00174g01119, Peaxi162Scf00226g00219

MapMan bin: RNA processing > RNA modification > pseudouridylation > tRNA pseudouridine synthase (TruA)
Identifier: 16.5.3.1
Parent bin: RNA processing > RNA modification > pseudouridylation
